Flp/Tad pili in Mesobacillus jeotgali SBJS01

Genome GCF_014856545.2 (Bacilli); 8 of 12 orthologous groups present.

- CpaA, Flp/Tad pilus assembly peptidase CpaA/TadV (COG4960): FOF60_RS19860 (WP_192472190.1, 173 aa)
- CpaB, Flp/Tad pilus assembly protein CpaB/RcpC (COG3745): FOF60_RS01425 (WP_192473117.1, 266 aa), FOF60_RS19845 (WP_192472193.1, 233 aa)
- CpaE, Flp/Tad pilus assembly ATPase CpaE/TadZ, contains N-terminal REC/TadZ_N domain (COG4963): FOF60_RS01430 (WP_192473118.1, 375 aa), FOF60_RS19840 (WP_192472194.1, 287 aa)
- CpaF, Flp/Tad pilus assembly ATPase CpaF/TadA (COG4962): FOF60_RS01435 (WP_192473119.1, 446 aa), FOF60_RS19835 (WP_192472195.1, 476 aa)
- TadB, Flp/Tad pilus assembly platform protein TadB (COG4965): FOF60_RS01440 (WP_192473120.1, 310 aa), FOF60_RS01445 (WP_192473121.1, 312 aa), FOF60_RS19830 (WP_192472196.1, 319 aa)
- TadC, Flp/Tad pilus assembly platform protein TadC (COG2064): FOF60_RS19825 (WP_192472197.1, 306 aa)
- TadD, Flp/Tad pilus assembly pilotin TadD, contains TPR repeats (COG5010): FOF60_RS21300 (WP_192470046.1, 502 aa)
- TadE, Flp/Tad pilus assembly protein TadE/TadG (TadG includes C-terminal von Willebrand factor A (vWFA) domain) (COG4961): FOF60_RS01455 (WP_192473123.1, 128 aa), FOF60_RS19850 (WP_192472192.1, 302 aa)
Not found in this genome: CpaC (COG4964), Flp (COG3847), RcpB (COG6008), TadF (COG6007)
